Organism: Streptomyces diastatochromogenes. Proteins placed by automatic annotation (unreviewed entries).

Sub-pathway: L-histidine from 5-phospho-alpha-D-ribose 1-diphosphate
Step 1 of 9: ATP phosphoribosyltransferase (EC 2.4.2.17). Genes: hisG (BEK98_38855, A0A233S0V8)
  1-(5-phospho-beta-D-ribosyl)-ATP + diphosphate = 5-phospho-alpha-D-ribose 1-diphosphate + ATP [RHEA:18473]
Step 2 of 9: phosphoribosyl-ATP diphosphatase (EC 3.6.1.31). Genes: hisE (BEK98_38860, A0A233S0W2)
  1-(5-phospho-beta-D-ribosyl)-ATP + H2O = 1-(5-phospho-beta-D-ribosyl)-5'-AMP + diphosphate + H(+) [RHEA:22828]
Step 3 of 9: phosphoribosyl-AMP cyclohydrolase (EC 3.5.4.19); phosphoribosyl-ATP diphosphatase (EC 3.6.1.31). Genes: hisI (BEK98_31375, A0A233S6D1)
  1-(5-phospho-beta-D-ribosyl)-5'-AMP + H2O = 1-(5-phospho-beta-D-ribosyl)-5-[(5-phospho-beta-D-ribosylamino)methylideneamino]imidazole-4-carboxamide [RHEA:20049]
  1-(5-phospho-beta-D-ribosyl)-ATP + H2O = 1-(5-phospho-beta-D-ribosyl)-5'-AMP + diphosphate + H(+) [RHEA:22828]
Step 4 of 9: 1-(5-phosphoribosyl)-5-[(5-phosphoribosylamino)methylideneamino]imidazole-4-carboxamide isomerase (EC 5.3.1.16); phosphoribosylanthranilate isomerase (EC 5.3.1.24). Genes: priA (BEK98_31340, A0A233S645)
  1-(5-phospho-beta-D-ribosyl)-5-[(5-phospho-beta-D-ribosylamino)methylideneamino]imidazole-4-carboxamide = 5-[(5-phospho-1-deoxy-D-ribulos-1-ylimino)methylamino]-1-(5-phospho-beta-D-ribosyl)imidazole-4-carboxamide [RHEA:15469]
  N-(5-phospho-beta-D-ribosyl)anthranilate = 1-(2-carboxyphenylamino)-1-deoxy-D-ribulose 5-phosphate [RHEA:21540]
Step 5 of 9: imidazole glycerol-phosphate synthase (EC 4.3.2.10). Genes: hisF (BEK98_31350, A0A233S6H3)
  5-[(5-phospho-1-deoxy-D-ribulos-1-ylimino)methylamino]-1-(5-phospho-beta-D-ribosyl)imidazole-4-carboxamide + L-glutamine = D-erythro-1-(imidazol-4-yl)glycerol 3-phosphate + 5-amino-1-(5-phospho-beta-D-ribosyl)imidazole-4-carboxamide + L-glutamate + H(+) [RHEA:24793]
Step 5 of 9: imidazole glycerol-phosphate synthase (EC 4.3.2.10); glutaminase (EC 3.5.1.2). Genes: hisH (BEK98_31335, A0A233S648)
  5-[(5-phospho-1-deoxy-D-ribulos-1-ylimino)methylamino]-1-(5-phospho-beta-D-ribosyl)imidazole-4-carboxamide + L-glutamine = D-erythro-1-(imidazol-4-yl)glycerol 3-phosphate + 5-amino-1-(5-phospho-beta-D-ribosyl)imidazole-4-carboxamide + L-glutamate + H(+) [RHEA:24793]
  L-glutamine + H2O = L-glutamate + NH4(+) [RHEA:15889]
Step 6 of 9: imidazoleglycerol-phosphate dehydratase (EC 4.2.1.19). Genes: hisB (BEK98_31330, A0A233S640)
  D-erythro-1-(imidazol-4-yl)glycerol 3-phosphate = 3-(imidazol-4-yl)-2-oxopropyl phosphate + H2O [RHEA:11040]
Step 7 of 9: histidinol-phosphate transaminase (EC 2.6.1.9). Genes: hisC (BEK98_31325, A0A233S6C6)
  L-histidinol phosphate + 2-oxoglutarate = 3-(imidazol-4-yl)-2-oxopropyl phosphate + L-glutamate [RHEA:23744]
Step 8 of 9: histidinol-phosphatase (EC 3.1.3.15). Genes: BEK98_10605 (A0A233SP08)
  L-histidinol phosphate + H2O = L-histidinol + phosphate [RHEA:14465]
Step 9 of 9: histidinol dehydrogenase (EC 1.1.1.23). Genes: hisD (BEK98_31320, A0A233S6B8)
  L-histidinol + 2 NAD(+) + H2O = L-histidine + 2 NADH + 3 H(+) [RHEA:20641]

Pathway: L-histidine biosynthesis (amino-acid biosynthesis) in Streptomyces diastatochromogenes.
